Methionine Metabolism in Agrococcus carbonis DSM 22965
Subsystem of EMBL GEMs Agrococcus carbonis DSM 22965, a genome-scale metabolic model of Agrococcus carbonis DSM 22965. It holds 18 reactions and 15 genes.
The model file names no subsystems; reactions are grouped by the subsystem or pathway that their identifiers have in BiGG, VMH, KEGG or MetaCyc, so a group may be only a fragment of its pathway.

reaction | equation | compartment | EC | gene rule | PMID
HSERTA: Homoserine O trans acetylase | Acetyl-CoA + L-Homoserine <=> CoA + O Acetyl L homoserine | cytosol | 2.3.1.31 | WP_092664614.1 or WP_092665580.1 | -
AHSERL2: O acetylhomoserine  thiol  lyase | Hydrogen sulfide + O Acetyl L homoserine => Acetate + H+ + L-Homocysteine | cytosol | 2.5.1.49 | WP_092664614.1 | -
AHCi: Adenosylhomocysteinase | S-Adenosyl-L-homocysteine + H2O <=> Adenosine + L-Homocysteine | cytosol | 3.3.1.1 | WP_092665857.1 | -
CYSTS: Cystathionine beta synthase | L-Homocysteine + L-Serine => L-Cystathionine + H2O | cytosol | 4.2.1.22 | WP_092665987.1 | -
CYSTGL: Cystathionine g lyase | L-Cystathionine + H2O => 2-Oxobutanoate + L-Cysteine + Ammonium | cytosol | 4.4.1.1 | WP_092664748.1 | -
SHSL1: O-succinylhomoserine lyase (L-cysteine) | L-Cysteine + O-Succinyl-L-homoserine => L-Cystathionine + H+ + Succinate | cytosol | 2.5.1.48 | WP_092664614.1 or WP_092664748.1 | -
CYSTL: Cystathionine b-lyase | L-Cystathionine + H2O => L-Homocysteine + Ammonium + Pyruvate | cytosol | 4.4.1.8 | WP_092664617.1 or WP_092664748.1 or WP_092665579.1 or WP_092666525.1 | -
HCYSMT: Homocysteine S-methyltransferase | S-Adenosyl-L-methionine + L-Homocysteine => S-Adenosyl-L-homocysteine + H+ + L-Methionine | cytosol | 2.1.1.10 | WP_092666387.1 | -
CYTOM: Cytosine 5 methyltransferase | S-Adenosyl-L-methionine + Cytosine <=> S-Adenosyl-L-homocysteine + H+ + 5-Methylcytosine | cytosol | 2.1.1.37 | - | -
METAT: Methionine adenosyltransferase | ATP + H2O + L-Methionine => S-Adenosyl-L-methionine + Phosphate + Diphosphate | cytosol | 2.5.1.6 | WP_092665068.1 | -
METGL: Methionine g lyase | H2O + L-Methionine => 2-Oxobutanoate + Ammonium + Methanethiol | cytosol | 4.4.1.11 | WP_092667288.1 | -
METOX1s: Methionine oxidation (spontaneous) | Hydrogen peroxide + L-Methionine => H2O + L-Methionine Sulfoxide | cytosol | - | none (spontaneous) | -
METSOXR1: L-methionine-S-oxide reductase | L-Methionine Sulfoxide + Reduced thioredoxin => H2O + L-Methionine + Oxidized thioredoxin | cytosol | 1.8.4.14 | WP_092665483.1 or (WP_092665483.1 and WP_092665771.1) or (WP_092665483.1 and WP_092666455.1) | -
METOX2s: Methionine oxidation 2 (spontaneous) | Hydrogen peroxide + L-Methionine => H2O + L-methionine-R-sulfoxide | cytosol | - | none (spontaneous) | -
METSOXR2: L-methionine-R-sulfoxide reductase | L-methionine-R-sulfoxide + Reduced thioredoxin => H2O + L-Methionine + Oxidized thioredoxin | cytosol | 1.8.4.14 | WP_092665483.1 or WP_092666917.1 or (WP_092665771.1 and WP_092666917.1) or (WP_092666455.1 and WP_092666917.1) | -
HSST: Homoserine O-succinyltransferase | L-Homoserine + Succinyl-CoA => CoA + O-Succinyl-L-homoserine | cytosol | 2.3.1.46 | - | -
SHSL2r: O-succinylhomoserine lyase (H2S) | Hydrogen sulfide + O-Succinyl-L-homoserine => H+ + L-Homocysteine + Succinate | cytosol | 2.5.1.48 | WP_092664614.1 or WP_092664748.1 | -
SHSL4r: O succinylhomoserine lyase  elimination   reversible | H2O + O-Succinyl-L-homoserine => 2-Oxobutanoate + H+ + Ammonium + Succinate | cytosol | 4.2.99.9 | WP_092664748.1 | -

Genes: WP_092665857.1, WP_092664614.1, WP_092664748.1, WP_092664617.1, WP_092665579.1, WP_092666525.1, WP_092665987.1, WP_092666387.1, WP_092665580.1, WP_092665068.1, WP_092667288.1, WP_092665483.1, WP_092665771.1, WP_092666455.1, WP_092666917.1